LPS core biosynthesis in Pseudidiomarina tainanensis

Class: Bacterial outer membrane biogenesis. Proteins placed by automatic annotation (unreviewed entries).

Member: 3-deoxy-D-manno-octulosonic acid kinase (EC 2.7.1.166); lipid IVA 3-deoxy-D-manno-octulosonic acid transferase (EC 2.4.99.12). Genes: kdkA (SAMN04488070_0015, A0A1I6G1M0), kdkA (DET45_11349, A0A317Q3U4)
  an alpha-Kdo-(2->6)-lipid IVA + ATP = a 4-O-phospho-alpha-Kdo-(2->6)-lipid IVA + ADP + H(+) [RHEA:74271]
  lipid IVA (E. coli) + CMP-3-deoxy-beta-D-manno-octulosonate = alpha-Kdo-(2->6)-lipid IVA (E. coli) + CMP + H(+) [RHEA:28066]
